Glycine biosynthesis in Paramagnetospirillum marisnigri

Class: Amino-acid biosynthesis. Proteins placed by automatic annotation (unreviewed entries).

Sub-pathway: glycine from L-serine
Step 1 of 1: glycine hydroxymethyltransferase (EC 2.1.2.1). Genes: glyA (A6A04_17245, A0A178MSD9)
  (6R)-5,10-methylene-5,6,7,8-tetrahydrofolate + glycine + H2O = (6S)-5,6,7,8-tetrahydrofolate + L-serine [RHEA:15481]
